Organism: Cucumis sativus
Source: CucumberCyc enzyme list, placed on PMN pathways by enzyme name (computationally predicted pathway/genome database)

Steps:
1. D-glucopyranose 6-phosphate => 1D-myo-inositol 3-monophosphate (EC 5.5.1.4)
   enzyme: inositol-3-phosphate synthase, encoded by Cucsa.029470, Cucsa.104560
2. 1D-myo-inositol 3-monophosphate + H2O => myo-inositol + phosphate (EC 3.1.3.25)
   no enzyme is linked to this step in the database

Genes (2): Cucsa.029470, Cucsa.104560

The pathway described above is: myo-inositol biosynthesis

Identifier: PWY-2301
Pathway class: Cyclitol Biosynthesis
Evidence in the reference record: computational

Summary (from the reference record of this pathway):
Inositol is the generic name for 1,2,3,4,5,6-cyclohexanehexol. Epimerization of the six hydroxyl groups results in nine stereoisomers. myo-Inositol is the physiologically most common tereoisomer and is abundantly (but not universally) distributed throughout much of the biological system. myo-Inositol is an essential polyol in eukaryotes, where its phospholipid derivative phosphatidylinositol (PI) is an important constituent of phospholipid membranes. PI is also cleaved by phospholipase C to generate inositol phosphate (IP) and diacyglycerol, both of which are central cell signalling molecules. In prokaryotes inositol is not as widely spread as in eukaryotes. While it is commonly found in archaebacteria, where its derivatives serve an important role in osmotic protection at high temperatures [PMID 12220406], it is absent (or present in very low amounts) from most eubacteria, with the exception of the Actinomycetales group, which includes the streptomycetes, corynebacteria and mycobacteria. In these organisms a phosphorylated inositol is an intermediate in the synthesis of a major thiol called mycothiol [PMID 11544359]. Mycothiol is important in maintaining the redox balance in the cell, in protection from oxidative stress, and in cysteine storage. In addition, the corynebacteria and mycobacteria produce several cell wall lipoglycans from PI. In these compounds the lipid moieties which are attached to the PI act as anchors in the cell envelope. PI-containing molecules have been shown to be essential for growth of the fast-growing species Mycobacterium smegmatis, as mutants lacking PI synthase are not viable [PMID 10889206]. In most other eubacteria inositol compounds (small soluble molecules or lipids) are undetected or represent very minor components. Earlier work found that various strains of Escherichia coli, Salmonella enterica enterica serovar Typhimurium and Pseudomonas sp. did not contain any PI [PMID 4552305, 844323]. Later work discovered readily measurable amounts of PI and PI synthase in Pseudomonas syringae, Pantoea agglomerans, and Ice+ strains of Escherichia coli (these are strains that promote ice-nucleation) [PMID 1848220]. However, phosphatidylinositol in these Escherichia coli strains represents less than 0.01% of total phospholipid in the cells [PMID 1848220]. In all myo-inositol-producing organisms studied to date myo-inositol is produced via dephosphorylation of L-myo-inositol 1-phosphate, which is generated from glucose 6-phosphate in a rate-limiting step by L-myo-inositol 1-phosphate synthase (MIPS).
